Organism: Streptomyces mimosae. Proteins placed by automatic annotation (unreviewed entries).

Sub-pathway: UDP-N-acetyl-alpha-D-glucosamine from N-acetyl-alpha-D-glucosamine 1-phosphate
Step 1 of 1: UDP-N-acetylglucosamine diphosphorylase (EC 2.7.7.23); glucosamine-1-phosphate N-acetyltransferase (EC 2.3.1.157). Genes: glmU (FH607_017090, A0A5N6A8R9)
  N-acetyl-alpha-D-glucosamine 1-phosphate + UTP + H(+) = UDP-N-acetyl-alpha-D-glucosamine + diphosphate [RHEA:13509]
  alpha-D-glucosamine 1-phosphate + acetyl-CoA = N-acetyl-alpha-D-glucosamine 1-phosphate + CoA + H(+) [RHEA:13725]

Pathway: UDP-N-acetyl-alpha-D-glucosamine biosynthesis (nucleotide-sugar biosynthesis) in Streptomyces mimosae.
